Porphyrin metabolism - Alicyclobacillus fastidiosus
KEGG pathway afas00860
Organism: Alicyclobacillus fastidiosus (Prokaryotes > Bacteria > Bacilli > Alicyclobacillus)
Genes are placed on KEGG's reference pathway by orthology. The organism may not use every step.
Class: Metabolism > Metabolism of cofactors and vitamins

## Cobalamin biosynthesis, anaerobic, uroporphyrinogen III => sirohydrochlorin => cobyrinate a,c-diamide (module M00924, partly present)
Step 1: Uroporphyrinogen III => Precorrin 2. 2 S-Adenosyl-L-methionine + Uroporphyrinogen III <=> 2 S-Adenosyl-L-homocysteine + Precorrin 2 (R03194, EC 2.1.1.107). Catalysed by uroporphyrin-III C-methyltransferase: cobA (NZD89_26685); uroporphyrinogen III methyltransferase / synthase: cobA (NZD89_04810).
Step 2: Precorrin 2 => Sirohydrochlorin. Reaction R03947. No gene is listed for this step.
Step 3: Sirohydrochlorin => Cobalt-sirohydrochlorin. Sirohydrochlorin + Cobalt ion <=> Cobalt-sirohydrochlorin + 2 H+ (R05807, EC 4.99.1.3). Catalysed by sirohydrochlorin cobaltochelatase: NZD89_26690.
Step 4: Cobalt-sirohydrochlorin => Cobalt-factor III. Cobalt-sirohydrochlorin + S-Adenosyl-L-methionine <=> Cobalt-factor III + S-Adenosyl-L-homocysteine (R05808, EC 2.1.1.151). Catalysed by precorrin-2/cobalt-factor-2 C20-methyltransferase: cobI (NZD89_26655).
Step 5: Cobalt-factor III => Cobalt-precorrin 4. S-Adenosyl-L-methionine + Cobalt-factor III + Reduced acceptor <=> S-Adenosyl-L-homocysteine + Cobalt-precorrin 4 + Acceptor (R11580, EC 2.1.1.272). Catalysed by cobalt-factor III methyltransferase: cobJ (NZD89_26680).
Step 6: Cobalt-precorrin 4 => Cobalt-precorrin 5A. Cobalt-precorrin 4 + S-Adenosyl-L-methionine <=> Cobalt-precorrin 5A + S-Adenosyl-L-homocysteine (R05810, EC 2.1.1.271). Catalysed by precorrin-4/cobalt-precorrin-4 C11-methyltransferase: cobM (NZD89_26650).
Step 7: Cobalt-precorrin 5A => Cobalt-precorrin 5B. Cobalt-precorrin 5A + H2O <=> Cobalt-precorrin 5B + Acetaldehyde (R07772, EC 3.7.1.12). Catalysed by cobalt-precorrin 5A hydrolase: NZD89_26645.
Step 8: Cobalt-precorrin 5B => Cobalt-precorrin 6. Cobalt-precorrin 5B + S-Adenosyl-L-methionine <=> Cobalt-precorrin 6 + S-Adenosyl-L-homocysteine (R07773, EC 2.1.1.195). Catalysed by cobalt-precorrin-5B (C1)-methyltransferase: NZD89_26665.
Step 9: Cobalt-precorrin 6 => Cobalt-dihydro-precorrin 6. Reaction R05812. No gene is listed for this step.
Step 10: Cobalt-dihydro-precorrin 6 => Cobalt-precorrin 7. Cobalt-dihydro-precorrin 6 + S-Adenosyl-L-methionine <=> Cobalt-precorrin 7 + S-Adenosyl-L-homocysteine + CO2 (R07774, EC 2.1.1.196). Catalysed by precorrin-6B C5,15-methyltransferase / cobalt-precorrin-6B C5,C15-methyltransferase: cbiE (NZD89_26660).
Step 11: Cobalt-precorrin 7 => Cobalt-precorrin 8. Cobalt-precorrin 7 + S-Adenosyl-L-methionine <=> Cobalt-precorrin 8 + S-Adenosyl-L-homocysteine (R07775, EC 2.1.1.289). Catalysed by precorrin-6B C5,15-methyltransferase / cobalt-precorrin-6B C5,C15-methyltransferase: cbiE.
Step 12: Cobalt-precorrin 8 <=> Cobyrinate (R05814, EC 5.4.99.60). Catalysed by precorrin-8X/cobalt-precorrin-8 methylmutase: NZD89_26670.
Step 13: Cobyrinate => Cob(II)yrinate a,c diamide. Cobyrinate + 2 L-Glutamine + 2 ATP + 2 H2O <=> Cob(II)yrinate a,c diamide + 2 L-Glutamate + 2 ADP + 2 Orthophosphate (R05815, EC 6.3.5.11). Catalysed by cobyrinic acid a,c-diamide synthase: NZD89_23050, NZD89_26640.

## Heme biosynthesis, plants and bacteria, glutamate => heme (module M00121, partly present)
Step 1: L-Glutamate => L-Glutamyl-tRNA(Glu). tRNA(Glu) + L-Glutamate + ATP <=> L-Glutamyl-tRNA(Glu) + Diphosphate + AMP (R05578, EC 6.1.1.17). Catalysed by glutamyl-tRNA synthetase: gltX (NZD89_12995), gluQRS (NZD89_22200).
Step 2: L-Glutamyl-tRNA(Glu) => (S)-4-Amino-5-oxopentanoate. L-Glutamyl-tRNA(Glu) + NADPH + H+ <=> (S)-4-Amino-5-oxopentanoate + tRNA(Glu) + NADP+ (R04109, EC 1.2.1.70). Catalysed by glutamyl-tRNA reductase: hemA (NZD89_13130).
Step 3: (S)-4-Amino-5-oxopentanoate => 5-Aminolevulinate. 5-Aminolevulinate <=> (S)-4-Amino-5-oxopentanoate (R02272, EC 5.4.3.8). Catalysed by glutamate-1-semialdehyde 2,1-aminomutase: NZD89_10355, hemL (NZD89_13155).
Step 4: 5-Aminolevulinate => Porphobilinogen. 2 5-Aminolevulinate <=> Porphobilinogen + 2 H2O (R00036, EC 4.2.1.24). Catalysed by porphobilinogen synthase: hemB (NZD89_13150).
Step 5: Porphobilinogen => Hydroxymethylbilane. 4 Porphobilinogen + H2O <=> Hydroxymethylbilane + 4 Ammonia (R00084, EC 2.5.1.61). Catalysed by hydroxymethylbilane synthase: hemC (NZD89_13140).
Step 6: Hydroxymethylbilane => Uroporphyrinogen III. Hydroxymethylbilane <=> Uroporphyrinogen III + H2O (R03165, EC 4.2.1.75). Catalysed by uroporphyrinogen-III synthase: NZD89_25805; uroporphyrinogen III methyltransferase / synthase: cobA.
Step 7: Uroporphyrinogen III => Coproporphyrinogen III. Uroporphyrinogen III <=> Coproporphyrinogen III + 4 CO2 (R03197, EC 4.1.1.37). Catalysed by uroporphyrinogen decarboxylase: hemE (NZD89_09915).
Step 8: Coproporphyrinogen III => Protoporphyrinogen IX. Reaction R03220 or R06895. No gene is listed for this step.
Step 9: Protoporphyrinogen IX => Protoporphyrin. Reaction R03222 or R09489 or R12605. No gene is listed for this step.
Step 10: Protoporphyrin => Heme. Protoporphyrin + Fe2+ <=> Heme + 2 H+ (R00310, EC 4.98.1.1). Catalysed by protoporphyrin/coproporphyrin ferrochelatase: hemH (NZD89_09910).

## Heme biosynthesis, bacteria, glutamyl-tRNA => coproporphyrin III => heme (module M00926, partly present)
Step 1: L-Glutamyl-tRNA(Glu) => (S)-4-Amino-5-oxopentanoate. Reaction R04109 (hemA), as in step 2 of module M00121.
Step 2: (S)-4-Amino-5-oxopentanoate => 5-Aminolevulinate. Reaction R02272 (NZD89_10355, hemL), as in step 3 of module M00121.
Step 3: 5-Aminolevulinate => Porphobilinogen. Reaction R00036 (hemB), as in step 4 of module M00121.
Step 4: Porphobilinogen => Hydroxymethylbilane. Reaction R00084 (hemC), as in step 5 of module M00121.
Step 5: Hydroxymethylbilane => Uroporphyrinogen III. Reaction R03165 (NZD89_25805, cobA), as in step 6 of module M00121.
Step 6: Uroporphyrinogen III => Coproporphyrinogen III. Reaction R03197 (hemE), as in step 7 of module M00121.
Step 7: Coproporphyrinogen III => Coproporphyrin III. Reaction R04178. No gene is listed for this step.
Step 8: Coproporphyrin III => Fe-coproporphyrin III. Fe-coproporphyrin III + 2 H+ <=> Coproporphyrin III + Fe2+ (R11329, EC 4.99.1.9). Catalysed by protoporphyrin/coproporphyrin ferrochelatase: hemH.
Step 9: Fe-coproporphyrin III => Heme. Fe-coproporphyrin III + 2 Hydrogen peroxide <=> Heme + 2 CO2 + 4 H2O (R11522, EC 1.3.98.5). Catalysed by hydrogen peroxide-dependent heme synthase: NZD89_13605.

## Cobalamin biosynthesis, cobyrinate a,c-diamide => cobalamin (module M00122, partly present)
Step 1: Cob(II)yrinate a,c diamide => Adenosyl cobyrinate a,c diamide. 2 ATP + 2 Cob(II)yrinate a,c diamide + [Reduced NADPH---hemoprotein reductase] <=> 2 Triphosphate + 2 Adenosyl cobyrinate a,c diamide + [Oxidized NADPH---hemoprotein reductase] (R12184, EC 2.5.1.17). Catalysed by cob(I)alamin adenosyltransferase: NZD89_11880, NZD89_23040.
Step 2: Adenosyl cobyrinate a,c diamide => Adenosyl cobyrinate hexaamide. Adenosyl cobyrinate a,c diamide + 4 L-Glutamine + 4 ATP + 4 H2O <=> Adenosyl cobyrinate hexaamide + 4 L-Glutamate + 4 Orthophosphate + 4 ADP (R05225, EC 6.3.5.10). Catalysed by adenosylcobyric acid synthase: NZD89_23045.
Step 3: Adenosyl cobyrinate hexaamide => Adenosyl cobinamide. ATP + Adenosyl cobyrinate hexaamide + (R)-1-Aminopropan-2-ol <=> ADP + Orthophosphate + Adenosyl cobinamide (R07302, EC 6.3.1.10). Catalysed by adenosylcobinamide-phosphate synthase: cbiB (NZD89_06200).
Step 4: Adenosyl cobinamide => Adenosyl cobinamide phosphate. Adenosyl cobinamide + ATP <=> Adenosyl cobinamide phosphate + ADP (R05221, EC 2.7.1.156). Catalysed by adenosylcobinamide kinase / adenosylcobinamide-phosphate guanylyltransferase: cobU (NZD89_11205). Alternatively: Adenosyl cobinamide + GTP <=> Adenosyl cobinamide phosphate + GDP (R06558, EC 2.7.1.156). Catalysed by adenosylcobinamide kinase / adenosylcobinamide-phosphate guanylyltransferase: cobU.
* Alternative to steps 3-4: Adenosyl cobyrinate hexaamide => Adenosyl cobinamide phosphate. Adenosyl cobyrinate hexaamide + D-1-Aminopropan-2-ol O-phosphate + ATP <=> Adenosyl cobinamide phosphate + ADP + Orthophosphate (R06529, EC 6.3.1.10). Catalysed by adenosylcobinamide-phosphate synthase: cbiB.
Step 5: Adenosyl cobinamide phosphate => Adenosine-GDP-cobinamide. Adenosyl cobinamide phosphate + GTP <=> Adenosine-GDP-cobinamide + Diphosphate (R05222, EC 2.7.7.62). Catalysed by adenosylcobinamide kinase / adenosylcobinamide-phosphate guanylyltransferase: cobU.
Step 6: New starting compound: Dimethylbenzimidazole => N1-(5-Phospho-alpha-D-ribosyl)-5,6-dimethylbenzimidazole. Reaction R04148. No gene is listed for this step.
Step 7: N1-(5-Phospho-alpha-D-ribosyl)-5,6-dimethylbenzimidazole => alpha-Ribazole. Reaction R04594. No gene is listed for this step.
Step 8: Adenosine-GDP-cobinamide + alpha-Ribazole => Cobamide coenzyme. Reaction R05223. No gene is listed for this step.

## Cobalamin biosynthesis, aerobic, uroporphyrinogen III => precorrin 2 => cobyrinate a,c-diamide (module M00925, partly present)
Step 1: Uroporphyrinogen III => Precorrin 2. Reaction R03194 (cobA), as in step 1 of module M00924.
Step 2: Precorrin 2 => Precorrin 3A. S-Adenosyl-L-methionine + Precorrin 2 <=> S-Adenosyl-L-homocysteine + Precorrin 3A + H+ (R03948, EC 2.1.1.130). Catalysed by precorrin-2/cobalt-factor-2 C20-methyltransferase: cobI.
Step 3: Precorrin 3A => Precorrin 3B. Reaction R05217. No gene is listed for this step.
Step 4: Precorrin 3B => Precorrin 4. Reaction R05180. No gene is listed for this step.
Step 5: Precorrin 4 => Precorrin 5. S-Adenosyl-L-methionine + Precorrin 4 <=> S-Adenosyl-L-homocysteine + Precorrin 5 (R05181, EC 2.1.1.133). Catalysed by precorrin-4/cobalt-precorrin-4 C11-methyltransferase: cobM.
Step 6: Precorrin 5 => Precorrin 6X. Reaction R05219. No gene is listed for this step.
Step 7: Precorrin 6X => Precorrin 6Y. Reaction R05150. No gene is listed for this step.
Step 8: Precorrin 6Y => Precorrin 8X. 2 S-Adenosyl-L-methionine + Precorrin 6Y <=> 2 S-Adenosyl-L-homocysteine + Precorrin 8X + CO2 (R05149, EC 2.1.1.132). Catalysed by precorrin-6B C5,15-methyltransferase / cobalt-precorrin-6B C5,C15-methyltransferase: cbiE.
Step 9: Precorrin 8X <=> Hydrogenobyrinate (R05177, EC 5.4.99.61). Catalysed by precorrin-8X/cobalt-precorrin-8 methylmutase: NZD89_26670.
Step 10: Hydrogenobyrinate => Hydrogenobyrinate a,c diamide. Hydrogenobyrinate + 2 L-Glutamine + 2 ATP + 2 H2O <=> Hydrogenobyrinate a,c diamide + 2 Orthophosphate + 2 L-Glutamate + 2 ADP (R05224, EC 6.3.5.9). Catalysed by cobyrinic acid a,c-diamide synthase: NZD89_23050, NZD89_26640.
Step 11: Hydrogenobyrinate a,c diamide => Cob(II)yrinate a,c diamide. Reaction R05227. No gene is listed for this step.

## Further reactions
* Cob(I)yrinate a,c diamide => Adenosyl cobyrinate a,c diamide. Cob(I)yrinate a,c diamide + ATP <=> Adenosyl cobyrinate a,c diamide + Triphosphate (R05220, EC 2.5.1.17). Catalysed by cob(I)alamin adenosyltransferase: NZD89_11880, NZD89_23040.
* Uroporphyrinogen I => Coproporphyrinogen I. Uroporphyrinogen I <=> Coproporphyrinogen I + 4 CO2 (R04972, EC 4.1.1.37). Catalysed by uroporphyrinogen decarboxylase: hemE.
* Heme => Heme O. Heme + H2O + trans,trans-Farnesyl diphosphate <=> Heme O + Diphosphate (R07411, EC 2.5.1.141). Catalysed by heme o synthase: cyoE (NZD89_21910).
* Heme O => Heme A. Heme O + H2O + 2 Acceptor <=> Heme A + 2 Reduced acceptor (R07412, EC 1.17.99.9). Catalysed by heme a synthase: NZD89_25420.
* Cob(I)alamin => Cobamide coenzyme. ATP + Cob(I)alamin <=> Triphosphate + Cobamide coenzyme (R01492, EC 2.5.1.17). Catalysed by cob(I)alamin adenosyltransferase: NZD89_11880, NZD89_23040.
* Cobinamide => Adenosyl cobinamide. ATP + Cobinamide <=> Triphosphate + Adenosyl cobinamide (R07268, EC 2.5.1.17). Catalysed by cob(I)alamin adenosyltransferase: NZD89_11880, NZD89_23040.
